Pyrimidine salvage in Elusimicrobium minutum Pei191

Genome GCF_000020145.1 (Other_Bacteria); 2 of 11 orthologous groups present.

- PyrR, Uracil phosphoribosyltransferase (COG2065; EC 2.4.2.9): EMIN_RS03735 (WP_012414894.1, 179 aa)
  UMP + diphosphate = 5-phospho-alpha-D-ribose 1-diphosphate + uracil
- Tdk, Thymidine kinase (COG1435; EC 2.7.1.21): EMIN_RS05210 (WP_012415187.1, 186 aa)
  thymidine + ATP = dTMP + ADP + H(+)
Not found in this genome: Cdd (COG0295), SsnA (COG0402), Upp (COG0035), Udk (COG0572), DeoA (COG0213), NrdB (COG0208), NrdA (COG0209), Udp (COG2820), URH1 (COG1957)
